Organism: Cannabis sativa Purple Kush
Source: Csativa_pkCyc enzyme list, placed on PMN pathways by enzyme name (computationally predicted pathway/genome database)

Reactions in order:
1. thiosulfate + hydrogen cyanide => 2 H+ + sulfite + thiocyanate (EC 2.8.1.1; location: periplasm (sensu Gram-negative Bacteria), cytosol)
   enzyme: thiosulfate sulfurtransferase, encoded by PK19141.1, PK27551.1, PK27426.1

Genes (3): PK19141.1, PK27551.1, PK27426.1

Pathway name: thiosulfate disproportionation IV (rhodanese)

Identifier: PWY-5350
Pathway class: Thiosulfate Disproportionation
Evidence in the reference record: experimental

Summary (from the reference record of this pathway):
Cyanide may be produced in plants during a number of biochemical processes including cyanogenic glucoside degradation and ethylene biosynthesis I (plants) (rev in ). Cyanide is quite toxic and plants need mechanisms to protect themselves from this compound. β-cyanoalanine synthases appear to play a primary role in cyanide detoxification in plants (shown in the cyanide degradation pathway), however, other mechansims, such as the thiosulfanate disproportionation depicted in this pathway, may also be part of the cyanide detoxification process. Although the majority of cyanide may be actively metabolised by plants, cyanide may also contribute to the regulation of several plant processes such as ethylene biosynthesis, nitrate assimiliation, and seed germination. Arabidopsis plants have been shown to have thiosulfate sulfurtransferase activity that increases during the 5th and 6th week of the plant growth period [PMID 17408957]. Several sulfurtransferase enzymes have been shown to accept thiosulfate as a substrate in vitro, including ST1 (3-mercaptopyruvate sulfurtransferase), ST2 (3-mercaptopyruvate sulfurtransferase), and ST16 (sulfurtransferase), however, based on their low activity with this substrate, these are not good candidates for participating in this pathway in vivo [PMID 12482606, 10951223]. However, STR18 shows a high degree of activity in vitro [PMID 12482606] and its expression levels are only detectable in 5 and 6 week-old plants, closely matching the rise in thiosulfate sulfurtransferase activity observed in mature plants [PMID 17408957].
